Protein lipoylation via exogenous pathway in Ascobolus immersus RN42

Class: Protein modification. Proteins placed by automatic annotation (unreviewed entries).

Other members. Genes: BJ508DRAFT_410706 (A0A3N4IMQ2)
